MapMan bin: Protein translocation > mitochondrion > outer mitochondrion membrane TOM translocation system > component OM64
Species: Trifolium pratense
Database: MapMan bin assignment (PLAZA 5.0)
Identifier: 23.2.1.7
Parent bin: Protein translocation > mitochondrion > outer mitochondrion membrane TOM translocation system

Genes assigned to this bin (1):
- TPR.G34521
